Isopentenyl diphosphate biosynthesis via DXP pathway in Vibrio ziniensis

Class: Isoprenoid biosynthesis. Proteins placed by automatic annotation (unreviewed entries).

Sub-pathway: isopentenyl diphosphate from 1-deoxy-D-xylulose 5-phosphate
Step 1 of 6: 1-deoxy-D-xylulose-5-phosphate reductoisomerase (EC 1.1.1.267). Genes: ispC (G5S32_11225, A0A6G7CK59)
  2-C-methyl-D-erythritol 4-phosphate + NADP(+) = 1-deoxy-D-xylulose 5-phosphate + NADPH + H(+) [RHEA:13717]
Step 2 of 6: 2-C-methyl-D-erythritol 4-phosphate cytidylyltransferase (EC 2.7.7.60). Genes: ispD (G5S32_12275, A0A6G7CKZ3)
  2-C-methyl-D-erythritol 4-phosphate + CTP + H(+) = 4-CDP-2-C-methyl-D-erythritol + diphosphate [RHEA:13429]
Step 3 of 6: 4-(cytidine 5'-diphospho)-2-C-methyl-D-erythritol kinase (EC 2.7.1.148). Genes: ispE (G5S32_10825, A0A6G7CK60)
  4-CDP-2-C-methyl-D-erythritol + ATP = 4-CDP-2-C-methyl-D-erythritol 2-phosphate + ADP + H(+) [RHEA:18437]
Step 4 of 6: 2-C-methyl-D-erythritol 2,4-cyclodiphosphate synthase (EC 4.6.1.12). Genes: ispF (G5S32_12270, A0A6G7CKT7)
  4-CDP-2-C-methyl-D-erythritol 2-phosphate = 2-C-methyl-D-erythritol 2,4-cyclic diphosphate + CMP [RHEA:23864]
Step 5 of 6: (E)-4-hydroxy-3-methylbut-2-enyl-diphosphate synthase (flavodoxin) (EC 1.17.7.3). Genes: ispG (G5S32_03345, A0A6G7CG45)
  (2E)-4-hydroxy-3-methylbut-2-enyl diphosphate + oxidized [flavodoxin] + H2O + 2 H(+) = 2-C-methyl-D-erythritol 2,4-cyclic diphosphate + reduced [flavodoxin] [RHEA:43604]
Step 6 of 6: 4-hydroxy-3-methylbut-2-enyl diphosphate reductase (EC 1.17.7.4). Genes: ispH (G5S32_02930, A0A6G7CFT3)
  isopentenyl diphosphate + 2 oxidized [2Fe-2S]-[ferredoxin] + H2O = (2E)-4-hydroxy-3-methylbut-2-enyl diphosphate + 2 reduced [2Fe-2S]-[ferredoxin] + 2 H(+) [RHEA:24488]
  dimethylallyl diphosphate + 2 oxidized [2Fe-2S]-[ferredoxin] + H2O = (2E)-4-hydroxy-3-methylbut-2-enyl diphosphate + 2 reduced [2Fe-2S]-[ferredoxin] + 2 H(+) [RHEA:24825]
